Starch and sucrose metabolism in Bacteroides caccae ERR2221357
Subsystem of AGORA2 Bacteroides caccae ERR2221357, a genome-scale metabolic model of Bacteroides caccae ERR2221357, version 2.01. It holds 17 reactions and 20 genes.

1. Amylomaltase (maltotriose), EC 2.4.1.25
   Maltose + maltotriose → D-glucose + Maltotetraose  (cytosol)
   Genes: ERR2221357.contigs.RAST.CDS.3137

2. beta-glucosidase (methyl-alpha-D-glucoside), EC 3.2.1.21
   H2O + alpha-Methyl-D-glucoside ⇌ D-glucose + methanol  (cytosol)
   Genes: ERR2221357.contigs.RAST.CDS.3003 or ERR2221357.contigs.RAST.CDS.784 or ERR2221357.contigs.RAST.CDS.1154 or ERR2221357.contigs.RAST.CDS.2983 or ERR2221357.contigs.RAST.CDS.786 or ERR2221357.contigs.RAST.CDS.1653 or ERR2221357.contigs.RAST.CDS.1153

3. beta-glucosidase, EC 3.2.1.21
   H2O + beta-Methylglucoside ⇌ D-glucose + methanol  (cytosol)
   Genes: ERR2221357.contigs.RAST.CDS.1653 or ERR2221357.contigs.RAST.CDS.1153 or ERR2221357.contigs.RAST.CDS.786 or ERR2221357.contigs.RAST.CDS.2983 or ERR2221357.contigs.RAST.CDS.1154 or ERR2221357.contigs.RAST.CDS.3003 or ERR2221357.contigs.RAST.CDS.784

4. Amylomaltase (maltotetraose), EC 2.4.1.25
   Maltose + Maltotetraose → D-glucose + maltopentaose  (cytosol)
   Genes: ERR2221357.contigs.RAST.CDS.3137

5. Amylomaltase (maltopentaose), EC 2.4.1.25
   Maltose + maltopentaose → D-glucose + Maltohexaose  (cytosol)
   Genes: ERR2221357.contigs.RAST.CDS.3137

6. Amylomaltase (maltohexaose), EC 2.4.1.25
   Maltose + Maltohexaose → D-glucose + maltoheptaose  (cytosol)
   Genes: ERR2221357.contigs.RAST.CDS.3137

7. Alpha-Amylase, Extracellular (Strch1 -> Strch2), periplasmatic
   8 H2O + starch, structure 1 (1,6-{7[1,4-Glc], 4[1,4-Glc]}) → 8 D-glucose + starch, structure 2 (1,6-{2[1,4-Glc], [1,4-Glc]})  (periplasm)

8. Oligo-1, 6-Glucosidase (Strch2 ->Strch3), Extracellular, periplasmatic
   H2O + starch, structure 2 (1,6-{2[1,4-Glc], [1,4-Glc]}) → D-glucose + Maltose  (periplasm)

9. 1,4-beta-D-Glucan glucohydrolase, EC 3.2.1.21
   cellobiose + H2O → 2 D-glucose  (cytosol)
   Genes: ERR2221357.contigs.RAST.CDS.2983 or ERR2221357.contigs.RAST.CDS.1154 or ERR2221357.contigs.RAST.CDS.1653 or ERR2221357.contigs.RAST.CDS.1153 or ERR2221357.contigs.RAST.CDS.786 or ERR2221357.contigs.RAST.CDS.3003 or ERR2221357.contigs.RAST.CDS.784

10. Maltodextrin glucosidase (dextrin), EC 3.2.1.20
   Dextrin + 5 H2O → 6 D-glucose  (cytosol)

11. beta-fructofuranosidase, EC 3.2.1.26
   H2O + Sucrose 6-phosphate → D-Fructose + D-Glucose 6-phosphate  (cytosol)
   Genes: ERR2221357.contigs.RAST.CDS.1889

12. alpha,alpha-trehalose-phosphate synthase (UDP-forming), EC 2.4.1.15
   D-Glucose 6-phosphate + UDPglucose → H+ + alpha,alpha-Trehalose 6-phosphate + UDP  (cytosol)
   Genes: ERR2221357.contigs.RAST.CDS.3435

13. trehalose-phosphatase, EC 3.1.3.12
   H2O + alpha,alpha-Trehalose 6-phosphate → phosphate + Trehalose  (cytosol)
   Genes: ERR2221357.contigs.RAST.CDS.3435

14. Alpha, Alpha-Trehalase, EC 3.2.1.28
   H2O + Trehalose → 2 D-glucose  (cytosol)

15. glycogen phosphorylase
   Glycogen + phosphate → D-Glucose 1-phosphate  (cytosol)
   Genes: ERR2221357.contigs.RAST.CDS.387

16. Alpha-Glucosidase, EC 3.2.1.20
   H2O + Maltose → 2 D-glucose  (cytosol)
   Genes: (ERR2221357.contigs.RAST.CDS.1843 or ERR2221357.contigs.RAST.CDS.2594 or ERR2221357.contigs.RAST.CDS.2033) or (ERR2221357.contigs.RAST.CDS.887 or ERR2221357.contigs.RAST.CDS.2024 or ERR2221357.contigs.RAST.CDS.1076 or ERR2221357.contigs.RAST.CDS.324)

17. maltose O-acetyltransferase, EC 2.3.1.79
   Acetyl-CoA + Maltose ⇌ Acetyl-maltose + CoA  (cytosol)
   Genes: ERR2221357.contigs.RAST.CDS.2219 or ERR2221357.contigs.RAST.CDS.3361